Organism: Flavivirga rizhaonensis. Proteins placed by automatic annotation (unreviewed entries).

Member: beta-ketoacyl-[acyl-carrier-protein] synthase III (EC 2.3.1.180). Genes: fabH (EM932_11710, A0A4S1DXD2), fabH (EM932_02295, A0A4S1E348)
  malonyl-[ACP] + acetyl-CoA + H(+) = 3-oxobutanoyl-[ACP] + CO2 + CoA [RHEA:12080]
Member: 3-oxoacyl-[acyl-carrier-protein] reductase (EC 1.1.1.100). Genes: fabG (EM932_04085, A0A4S1E011)
  a (3R)-hydroxyacyl-[ACP] + NADP(+) = a 3-oxoacyl-[ACP] + NADPH + H(+) [RHEA:17397]
Member: beta-ketoacyl-[acyl-carrier-protein] synthase I (EC 2.3.1.41); beta-ketoacyl-[acyl-carrier-protein] synthase II (EC 2.3.1.179). Genes: fabF (EM932_12060, A0A4V3P4P8)
  a fatty acyl-[ACP] + malonyl-[ACP] + H(+) = a 3-oxoacyl-[ACP] + holo-[ACP] + CO2 [RHEA:22836]
  (9Z)-hexadecenoyl-[ACP] + malonyl-[ACP] + H(+) = 3-oxo-(11Z)-octadecenoyl-[ACP] + holo-[ACP] + CO2 [RHEA:55040]
Other members. Genes: accB (EM932_11715, A0A4S1DW20), acpP (EM932_11930, A0A4S1DW54), acpP (EM932_12055, A0A4S1DWH1)

Pathway: fatty acid biosynthesis (lipid metabolism) in Flavivirga rizhaonensis.
